EMBL GEMs Parageobacillus toebii NBRC 107807: Histidine metabolism
Organism: Parageobacillus toebii NBRC 107807
11 reactions and 12 genes.
The model file names no subsystems; reactions are grouped by the subsystem or pathway that their identifiers have in BiGG, VMH, KEGG or MetaCyc, so a group may be only a fragment of its pathway.

reaction | equation | compartment | EC | gene rule | PMID
Allantoate amidinohydrolase  reversible | Allantoate + H2O <=> (-)-Ureidoglycolate + Urea | cytosol | 3.5.3.4 | - | -
Histidinol-phosphatase | H2O + L-Histidinol phosphate => L-Histidinol + Phosphate | cytosol | 3.1.3.15 | JTI59_RS08375 or hisJ | -
Histidinol dehydrogenase | H2O + L-Histidinol + 2 NAD+ => 3 H+ + L-Histidine + 2 NADH | cytosol | 1.1.1.23 | WP_062755685.1 | -
Histidase r | L-Histidine => Ammonium + Urocanate | cytosol | 4.3.1.3 | WP_062755916.1 | -
Urocanase | H2O + Urocanate => 4-Imidazolone-5-propanoate | cytosol | 4.2.1.49 | WP_062755950.1 or WP_062756355.1 | -
Imidazolonepropionase | H2O + 4-Imidazolone-5-propanoate => H+ + N-Formimidoyl-L-glutamate | cytosol | 3.5.2.7 | WP_062756357.1 | -
Formimidoylglutamase | H+ + H2O + N-Formimidoyl-L-glutamate => L-Glutamate + Formamide | cytosol | 3.5.3.8 | WP_062753243.1 | -
1-(5-phosphoribosyl)-5-[(5-phosphoribosylamino)methylideneamino)imidazole-4-carboxamide isomerase | 1-(5-Phosphoribosyl)-5-[(5-phosphoribosylamino)methylideneamino]imidazole-4-carboxamide <=> 5-[(5-phospho-1-deoxyribulos-1-ylamino)methylideneamino]-1-(5-phosphoribosyl)imidazole-4-carboxamide | cytosol | 5.3.1.16 | hisA | -
Phosphoribosylpyrophosphate synthetase | ATP + Alpha-D-Ribose 5-phosphate <=> AMP + H+ + 5-Phospho-alpha-D-ribose 1-diphosphate | cytosol | 2.7.6.1 | JTI59_RS02185 | -
ATP phosphoribosyltransferase | ATP + 5-Phospho-alpha-D-ribose 1-diphosphate => Diphosphate + 1-(5-Phosphoribosyl)-ATP | cytosol | 2.4.2.17 | hisG | -
Phosphoribosyl-ATP pyrophosphatase | H2O + 1-(5-Phosphoribosyl)-ATP => H+ + Diphosphate + 1-(5-Phosphoribosyl)-AMP | cytosol | 3.6.1.31 | hisIE | -

Genes: hisG, WP_062753243.1, WP_062755916.1, WP_062755685.1, JTI59_RS08375, hisJ, WP_062756357.1, hisIE, hisA, JTI59_RS02185, WP_062755950.1, WP_062756355.1